# Cellular respiration > oxidative phosphorylation > cytochrome c oxidase complex > core components > component COX5b

Organism: Aquilegia oxysepala
Source: MapMan bin assignment (PLAZA 5.0)

Genes assigned to this bin (2):
- Aqoxy7G02070
- Aqoxy7G03754

Identifier: 2.4.5.1.4
Parent bin: Cellular respiration > oxidative phosphorylation > cytochrome c oxidase complex > core components
